# Chromatin organisation > nucleosome remodeling > other chromatin remodeling activities > Rad54-like group > chromatin remodeling factor (RAD54)

Organism: Anthoceros agrestis
Source: MapMan bin assignment (PLAZA 5.0)

Genes assigned to this bin (1):
- AagrBONN_evm.TU.Sc2ySwM_228.1653

Identifier: 12.4.8.1.1
Parent bin: Chromatin organisation > nucleosome remodeling > other chromatin remodeling activities > Rad54-like group
